Organism: Candidatus Glomeribacter gigasporarum BEG34. Proteins placed by automatic annotation (unreviewed entries).

Member: alpha,alpha-trehalose-phosphate synthase (UDP-forming) (EC 2.4.1.15). Genes: otsA (CAGGBEG34_200067, G2J8G8)
  D-glucose 6-phosphate + UDP-alpha-D-glucose = alpha,alpha-trehalose 6-phosphate + UDP + H(+) [RHEA:18889]
Member: trehalose-phosphatase (EC 3.1.3.12). Genes: otsB (CAGGBEG34_200102, G2J8K1)
  alpha,alpha-trehalose 6-phosphate + H2O = alpha,alpha-trehalose + phosphate [RHEA:23420]

Pathway: trehalose biosynthesis (glycan biosynthesis) in Candidatus Glomeribacter gigasporarum BEG34.
